One subsystem of EMBL GEMs Nocardioides jensenii JCM 1364 NBRC 14755, a genome-scale metabolic model of Nocardioides jensenii JCM 1364 NBRC 14755: 3 reactions and 6 genes.
The model file names no subsystems; reactions are grouped by the subsystem or pathway that their identifiers have in BiGG, VMH, KEGG or MetaCyc, so a group may be only a fragment of its pathway.

1. Fatty acid  CoA ligase  hexadecanoate, EC 6.2.1.3
   ATP + CoA + Hexadecanoate (n-C16:0) => AMP + Palmitoyl-CoA (n-C16:0CoA) + Diphosphate  (cytosol)
   Genes: WP_067432181.1 or WP_067432642.1 or WP_067433842.1 or WP_067438126.1 or WP_067441955.1 or WP_082749123.1

2. Fatty acid  CoA ligase  hexadecenoate
   ATP + CoA + Hexadecenoate (n-C16:1) => AMP + Hexadecenoyl-CoA (n-C16:1CoA) + Diphosphate  (cytosol)
   Genes: WP_067432181.1 or WP_067433842.1 or WP_067441955.1 or WP_082749123.1

3. Fatty acid  CoA ligase  octadecenoate
   ATP + CoA + Octadecenoate (n-C18:1) => AMP + Octadecenoyl-CoA (n-C18:1CoA) + Diphosphate  (cytosol)
   Genes: WP_067432181.1 or WP_067433842.1 or WP_067441955.1 or WP_082749123.1

Genes: WP_067432181.1, WP_067432642.1, WP_067433842.1, WP_067438126.1, WP_067441955.1, WP_082749123.1

Subsystem: Fatty acid activation